L-rhamnose metabolism in Rhizobium esperanzae

Class: Carbohydrate metabolism. Proteins placed by automatic annotation (unreviewed entries).

Member: L-rhamnose mutarotase (EC 5.1.3.32). Genes: rhaM (GGE15_005297, A0A7W6URE8)
  alpha-L-rhamnose = beta-L-rhamnose [RHEA:25584]
